EIF5A hypusination in Lentinus brumalis

Class: Protein modification. Proteins placed by automatic annotation (unreviewed entries).

Member: deoxyhypusine monooxygenase (EC 1.14.99.29). Genes: LIA1 (OH76DRAFT_1456448, A0A371D6T1)
  [eIF5A protein]-deoxyhypusine + AH2 + O2 = [eIF5A protein]-hypusine + A + H2O [RHEA:14101]
